Methionine Metabolism in Leucothrix mucor DSM 2157
Subsystem of EMBL GEMs Leucothrix mucor DSM 2157, a genome-scale metabolic model of Leucothrix mucor DSM 2157. It holds 19 reactions and 20 genes.
The model file names no subsystems; reactions are grouped by the subsystem or pathway that their identifiers have in BiGG, VMH, KEGG or MetaCyc, so a group may be only a fragment of its pathway.

reaction | equation | compartment | EC | gene rule | PMID
Homoserine O trans acetylase | Acetyl-CoA + L-Homoserine <-> CoA + O Acetyl L homoserine | cytosol | 2.3.1.31 | WP_022953692.1 or WP_022954017.1 or (WP_022952554.1 and WP_022953692.1) | -
O acetylhomoserine  thiol  lyase | Hydrogen sulfide + O Acetyl L homoserine -> Acetate + H+ + L-Homocysteine | cytosol | 2.5.1.49 | WP_022954017.1 or WP_022954030.1 | -
Adenosylhomocysteinase | S-Adenosyl-L-homocysteine + H2O <-> Adenosine + L-Homocysteine | cytosol | 3.3.1.1 | WP_022950568.1 | -
Homocysteine S-methyltransferase | S-Adenosyl-L-methionine + L-Homocysteine -> S-Adenosyl-L-homocysteine + H+ + L-Methionine | cytosol | 2.1.1.10 | WP_022954536.1 | -
S-adenosylhomocysteine nucleosidase | S-Adenosyl-L-homocysteine + H2O -> Adenine + S-Ribosyl-L-homocysteine | cytosol | 3.2.2.9 | WP_022953665.1 | -
Methionine adenosyltransferase | ATP + H2O + L-Methionine -> S-Adenosyl-L-methionine + Phosphate + Diphosphate | cytosol | 2.5.1.6 | WP_022950569.1 | -
Methionine g lyase | H2O + L-Methionine -> 2-Oxobutanoate + Ammonium + Methanethiol | cytosol | 4.4.1.11 | WP_026744739.1 | -
Methionine oxidation (spontaneous) | Hydrogen peroxide + L-Methionine -> H2O + L-Methionine Sulfoxide | cytosol | - | none (spontaneous) | -
L-methionine-S-oxide reductase | L-Methionine Sulfoxide + Reduced thioredoxin -> H2O + L-Methionine + Oxidized thioredoxin | cytosol | 1.8.4.14 | WP_022954301.1 | -
Methionine oxidation 2 (spontaneous) | Hydrogen peroxide + L-Methionine -> H2O + L-methionine-R-sulfoxide | cytosol | - | none (spontaneous) | -
L-methionine-R-sulfoxide reductase | L-methionine-R-sulfoxide + Reduced thioredoxin -> H2O + L-Methionine + Oxidized thioredoxin | cytosol | 1.8.4.14 | WP_022950227.1 or WP_022954301.1 or (WP_022950227.1 and WP_022954405.1) or (WP_022950227.1 and WP_026744928.1) | -
Methionine synthase | 5-Methyltetrahydrofolate + L-Homocysteine -> H+ + L-Methionine + 5,6,7,8-Tetrahydrofolate | cytosol | 2.1.1.13 | WP_022950413.1 or WP_022950418.1 or WP_022951662.1 or WP_022953319.1 | -
METS | 5-Methyltetrahydrofolate + L-Homocysteine -> L-Methionine + 5,6,7,8-Tetrahydrofolate | cytosol | 2.1.1.13 | WP_022951662.1 or WP_022953319.1 | -
Homoserine O-succinyltransferase | L-Homoserine + Succinyl-CoA -> CoA + O-Succinyl-L-homoserine | cytosol | 2.3.1.46 | WP_022952975.1 | -
O-succinylhomoserine lyase (L-cysteine) | L-Cysteine + O-Succinyl-L-homoserine -> L-Cystathionine + H+ + Succinate | cytosol | 2.5.1.48 | WP_022954017.1 or WP_022954040.1 | -
Cystathionine g lyase | L-Cystathionine + H2O -> 2-Oxobutanoate + L-Cysteine + Ammonium | cytosol | 4.4.1.1 | WP_022954040.1 | -
Cystathionine b-lyase | L-Cystathionine + H2O -> L-Homocysteine + Ammonium + Pyruvate | cytosol | 4.4.1.8 | WP_022952052.1 or WP_022954017.1 | -
O-succinylhomoserine lyase (H2S) | Hydrogen sulfide + O-Succinyl-L-homoserine -> H+ + L-Homocysteine + Succinate | cytosol | 2.5.1.48 | WP_022954017.1 or WP_022954040.1 | -
O succinylhomoserine lyase  elimination   reversible | H2O + O-Succinyl-L-homoserine -> 2-Oxobutanoate + H+ + Ammonium + Succinate | cytosol | 4.2.99.9 | WP_022954040.1 | -